MapMan bin: Protein biosynthesis > organelle machinery > plastidial ribosome biogenesis > large ribosomal subunit proteome > component bL17c
Species: Lotus japonicus
Database: MapMan bin assignment (MapMan store resource 543)
Identifier: 17.6.2.2.15
Parent bin: Protein biosynthesis > organelle machinery > plastidial ribosome biogenesis > large ribosomal subunit proteome

Genes assigned to this bin (1):
- lotjagi6g1v0046400
